GMP biosynthesis via salvage pathway in Marinomonas polaris DSM 16579

Class: Purine metabolism. Proteins placed by automatic annotation (unreviewed entries).

Sub-pathway: GMP from guanine
Step 1 of 1: hypoxanthine phosphoribosyltransferase (EC 2.4.2.8); xanthine phosphoribosyltransferase (EC 2.4.2.22). Genes: gpt (SAMN02745753_03175, A0A1M5GQ15)
  GMP + diphosphate = guanine + 5-phospho-alpha-D-ribose 1-diphosphate [RHEA:25424]
  IMP + diphosphate = hypoxanthine + 5-phospho-alpha-D-ribose 1-diphosphate [RHEA:17973]
  XMP + diphosphate = xanthine + 5-phospho-alpha-D-ribose 1-diphosphate [RHEA:10800]

Not placed at a step:
Member: inosine kinase (EC 2.7.1.73). Genes: gsk (SAMN02745753_03764, A0A1M5J4F2)
  inosine + ATP = IMP + ADP + H(+) [RHEA:21140]
  guanosine + ATP = GMP + ADP + H(+) [RHEA:27710]
